Protein homeostasis > ubiquitin-proteasome system > ubiquitin-fold protein conjugation > RUB/NEDD8 conjugation (neddylation) > RUB ligase E3 activities > RUB ligase E3 protein (DCN1)
Medicago truncatula, MapMan bin assignment (PLAZA 5.0)

Identifier: 19.2.2.3.4.2
Parent bin: Protein homeostasis > ubiquitin-proteasome system > ubiquitin-fold protein conjugation > RUB/NEDD8 conjugation (neddylation) > RUB ligase E3 activities

Genes assigned to this bin (1):
- Medtr2g064415
